L-proline degradation into L-glutamate in Aestuariibaculum suncheonense

Class: Amino-acid degradation. Proteins placed by automatic annotation (unreviewed entries).

Sub-pathway: L-glutamate from L-proline
Step 2 of 2: L-glutamate gamma-semialdehyde dehydrogenase (EC 1.2.1.88). Genes: pruA (ICJ84_13115, A0A8J6QKK2)
  L-glutamate 5-semialdehyde + NAD(+) + H2O = L-glutamate + NADH + 2 H(+) [RHEA:30235]
